A KEGG organism pathway
Organism: Spiroplasma floricola (Prokaryotes > Bacteria > Mycoplasmatota > Spiroplasma)
Projected from a reference pathway through KEGG orthologs, so not all of it need apply to this organism.

## Reaction sequence 1 (genes listed for only part of it)
1. L-Methionine => S-Adenosyl-L-methionine. Orthophosphate + Diphosphate + S-Adenosyl-L-methionine <=> ATP + L-Methionine + H2O (R00177, EC 2.5.1.6). Catalysed by S-adenosylmethionine synthetase: metK (SFLOR_v1c08730).
2. S-Adenosyl-L-methionine => S-Adenosyl-L-homocysteine. S-Adenosyl-L-methionine + DNA cytosine <=> S-Adenosyl-L-homocysteine + 5-Methylcytosine in DNA (R04858, EC 2.1.1.37). Catalysed by DNA (cytosine-5)-methyltransferase 1: dcm (SFLOR_v1c07490).
3. S-Adenosyl-L-homocysteine => L-Homocysteine. Reaction R00192. No gene is listed for this step.
4. L-Serine + L-Homocysteine => L-Cystathionine. Reaction R01290. No gene is listed for this step.

## Further reactions
  5'-Methylthioadenosine => 5-Methylthio-D-ribose. 5'-Methylthioadenosine + H2O <=> Adenine + 5-Methylthio-D-ribose (R01401, EC 3.2.2.9). Catalysed by adenosylhomocysteine nucleosidase: mtnN (SFLOR_v1c07640).
  L-Cystathionine => L-Homocysteine. L-Cystathionine + H2O <=> L-Homocysteine + Ammonia + Pyruvate (R01286, EC 4.4.1.13). Catalysed by cysteine-S-conjugate beta-lyase: patB (SFLOR_v1c05120).
  S-Adenosyl-L-homocysteine => S-Ribosyl-L-homocysteine. S-Adenosyl-L-homocysteine + H2O <=> S-Ribosyl-L-homocysteine + Adenine (R00194, EC 3.2.2.9). Catalysed by adenosylhomocysteine nucleosidase: mtnN.
  L-Cysteine <=> Pyruvate. L-Cysteine + H2O <=> Hydrogen sulfide + Pyruvate + Ammonia (R00782, EC 4.4.1.13). Catalysed by cysteine-S-conjugate beta-lyase: patB.
  Mercaptopyruvate => 3-Mercaptolactate. 3-Mercaptolactate + NAD+ <=> Mercaptopyruvate + NADH + H+ (R03104, EC 1.1.1.27). Catalysed by L-lactate dehydrogenase: ldh (SFLOR_v1c10050).
  L-Cystine => Thiocysteine. L-Cystine + H2O <=> Pyruvate + Ammonia + Thiocysteine (R02408, EC 4.4.1.13). Catalysed by cysteine-S-conjugate beta-lyase: patB.

Name of this pathway: Cysteine and methionine metabolism - Spiroplasma floricola
KEGG pathway sfz00270
Class: Metabolism > Amino acid metabolism

Cysteine and methionine are sulfur-containing amino acids. Cysteine is synthesized from serine through different pathways in different organism groups. In bacteria and plants, cysteine is converted from serine (via acetylserine) by transfer of hydrogen sulfide. In animals, methionine-derived homocysteine is used as sulfur source and its condensation product with serine (cystathionine) is converted to cysteine. Cysteine is metabolized to pyruvate in multiple routes. Methionine is an essential amino acid, which animals cannot synthesize. In bacteria and plants, methionine is synthesized from aspartate. S-Adenosylmethionine (SAM), synthesized from methionine and ATP, is a methyl group donor in many important transfer reactions including DNA methylation for regulation of gene expression. SAM may also be used to regenerate methionine in the methionine salvage pathway.
